Purine catabolism in Lelliottia amnigena
Subsystem of Lelliottia_amnigena_S4_bc4_testmultiplegenomes (TheMEMOLab/SalmonMicrobialGenomeAtlas_SMGA), a genome-scale metabolic model of Lelliottia amnigena. It holds 12 reactions and 12 genes.

1. 5-Hydroxyisourate amidohydrolase (5HISAH)
   5-Hydroxyisourate + H2O ⇌ 5-Hydroxy-2-oxo-4-ureido-2,5-dihydro-1H-imidazole-5-carboxylate + H+  (cytosol)
   Genes: Lelliottia_amnigena_S4_bc4__testmultiplegenomes.RAST.CDS.2460

2. Adenosine Deaminase (ADA), EC 3.5.4.4
   Adenosine + H2O + H+ → Inosine + Ammonium  (cytosol)
   Genes: Lelliottia_amnigena_S4_bc4__testmultiplegenomes.RAST.CDS.4279

3. Purine-Nucleoside Phosphorylase (Inosine) (PUNP5), EC 2.4.2.1, 2.4.2.15
   Inosine + phosphate ⇌ Hypoxanthine + alpha-D-Ribose 1-phosphate  (cytosol)
   Genes: Lelliottia_amnigena_S4_bc4__testmultiplegenomes.RAST.CDS.3002

4. Purine-Nucleoside Phosphorylase (Deoxyinosine) (PUNP6), EC 2.4.2.1, 2.4.2.4
   Deoxyinosine + phosphate ⇌ 2-Deoxy-D-ribose 1-phosphate + Hypoxanthine  (cytosol)
   Genes: Lelliottia_amnigena_S4_bc4__testmultiplegenomes.RAST.CDS.3002

5. Purine-Nucleoside Phosphorylase (Deoxyadenosine) (PUNP2), EC 2.4.2.1
   2-deoxyadenosine + phosphate ⇌ 2-Deoxy-D-ribose 1-phosphate + Adenine  (cytosol)
   Genes: Lelliottia_amnigena_S4_bc4__testmultiplegenomes.RAST.CDS.3002

6. Purine-Nucleoside Phosphorylase (Deoxyguanosine) (PUNP4), EC 2.4.2.1, 2.4.2.4
   Deoxyguanosine + phosphate ⇌ 2-Deoxy-D-ribose 1-phosphate + Guanine  (cytosol)
   Genes: Lelliottia_amnigena_S4_bc4__testmultiplegenomes.RAST.CDS.3002

7. Guanine Deaminase (GUAD), EC 3.5.4.3
   Guanine + H2O + H+ → Ammonium + Xanthine  (cytosol)
   Genes: Lelliottia_amnigena_S4_bc4__testmultiplegenomes.RAST.CDS.2112

8. Xanthine phosphoribosyltransferase, reversible (XPPTr)
   Diphosphate + Xanthosine 5-phosphate ⇌ 5-Phospho-alpha-D-ribose 1-diphosphate + Xanthine  (cytosol)
   Genes: Lelliottia_amnigena_S4_bc4__testmultiplegenomes.RAST.CDS.3236

9. Purine-Nucleoside Phosphorylase (Guanosine) (PUNP3), EC 2.4.2.1, 2.4.2.15
   Guanosine + phosphate ⇌ Guanine + alpha-D-Ribose 1-phosphate  (cytosol)
   Genes: Lelliottia_amnigena_S4_bc4__testmultiplegenomes.RAST.CDS.3002

10. Ap5A hydrolase (AP5AH), EC 3.6.1.61
   P1,P5-Bis(5-adenosyl) pentaphosphate + H2O → ADP + ATP + 2 H+  (cytosol)
   Genes: Lelliottia_amnigena_S4_bc4__testmultiplegenomes.RAST.CDS.3058

11. 5-Nucleotidase (IMP) (NTD11), EC 3.1.3.5, 3.1.3.99
   H2O + IMP → Inosine + phosphate  (cytosol)
   Genes: Lelliottia_amnigena_S4_bc4__testmultiplegenomes.RAST.CDS.1369 or (Lelliottia_amnigena_S4_bc4__testmultiplegenomes.RAST.CDS.3398 or Lelliottia_amnigena_S4_bc4__testmultiplegenomes.RAST.CDS.3800) or (Lelliottia_amnigena_S4_bc4__testmultiplegenomes.RAST.CDS.1082 or Lelliottia_amnigena_S4_bc4__testmultiplegenomes.RAST.CDS.1369 or Lelliottia_amnigena_S4_bc4__testmultiplegenomes.RAST.CDS.2220)

12. Guanosine 5-Triphosphate Pyrophosphohydrolase (r0119)
   GTP + H2O → GMP + H+ + Diphosphate  (cytosol)
   Genes: Lelliottia_amnigena_S4_bc4__testmultiplegenomes.RAST.CDS.1390